A KEGG organism pathway
Organism: Thermodesulfobium narugense (Prokaryotes > Bacteria > Thermodesulfobiota > Thermodesulfobium)
Derived from the reference map by orthology, which does not show that the pathway is active here.
Only part of this genome's gene assignments is listed here.

Interactions and regulation (reference wiring, genes placed by orthology):
- Key: -> activation, -| inhibition, => induced expression, =| repressed expression, --- binding, -+- dissociation, ..> indirect effect, -/- lost interaction, ... state change.
- beta-Lactam antibiotics -| Thena_0719 [mrcA]; Thena_0683 [mrdA]; Thena_0659 [ftsI]; the complex of Thena_1307 [acrB] + Thena_1037 [acrA]/Thena_1122 [acrA]/Thena_1306 [acrA] + Thena_0085 [tolC]/Thena_1133 [tolC]

Genes:
- Thena_1037: efflux transporter, RND family, MFP subunit [K03585]
- Thena_1122: efflux transporter, RND family, MFP subunit [K03585]
- Thena_1306: efflux transporter, RND family, MFP subunit [K03585]
- Thena_0659: Peptidoglycan glycosyltransferase [K03587; EC 3.4.16.4]
- Thena_0719: penicillin-binding protein, 1A family [K05366; EC 2.4.99.28, 3.4.16.4]
- Thena_0683: penicillin-binding protein 2 [K05515; EC 3.4.16.4]
- Thena_0085: outer membrane efflux protein [K12340]
- Thena_1133: outer membrane efflux protein [K12340]
- Thena_1307: acriflavin resistance protein [K18138]

Name of this pathway: beta-Lactam resistance - Thermodesulfobium narugense
KEGG pathway tnr01501
Class: Human Diseases > Drug resistance: antimicrobial
